Nucleotide metabolism

Organism: Pisum sativum
Source: Plant Reactome R-PSA-5655149; GO: nucleotide metabolic process (GO:0009117)

Inferred computationally, by protein orthology, from the curated rice pathway; names of forms and residue numbers follow that pathway's proteins.

Part of: Metabolism and regulation
Contains the pathways:
- PRPP biosynthesis I
- Ureide biosynthesis

Genes (sub-pathways included) (9): Psat0s1853g0040, Psat2g094200, Psat3g088880, Psat4g207400, Psat4g216520, Psat5g058880, Psat5g286360, Psat6g049120, Psat7g043320